Organism: Melospiza melodia. Proteins placed by automatic annotation (unreviewed entries).

Other members. Genes: Fads1_1 (MELMEL_R01968, A0A7K4PGX6)

Pathway: polyunsaturated fatty acid biosynthesis (lipid metabolism) in Melospiza melodia.
